AGORA2 Bacillus paralicheniformis ATCC 9945a: Cell wall biosynthesis
Organism: Bacillus paralicheniformis ATCC 9945a
73 reactions and 37 genes.

- N-Acetyl-beta-D-mannosaminyl-1,4-N-acetyl-D- glucosaminyldiphosphoundecaprenol + 45 CDPglycerol <=> 45 CMP + 45 H+ + Prenol-45n teichoic acid in the cytosol. CDP-glycerol polyglycerophosphate glycerophosphotransferase, encoded by BALI_RS18860 and (BALI_RS18845 or BALI_RS22125).
- 45 D-alanine + 45 ATP + Prenol-45n teichoic acid => 45 AMP + 45 H2O + 45 Diphosphate + Prenol-45n teichoic acid-alanine substituted in the cytosol. D-alanine-polyphosphoribitol ligase, encoded by BALI_RS20175 and BALI_RS20165 and BALI_RS20160 and BALI_RS20170.
- Peptidoglycan polymer (n-1 subunits) + Prenol-45n teichoic acid-alanine substituted <=> glycerol teichoic acid (n=45), linked, D-ala substituted + Undecaprenyl phosphate in the cytosol. Teichoic acid D-alanine substituted export, encoded by BALI_RS18835 and BALI_RS18830.
- UDP-N-acetyl-alpha-D-glucosamine(2-) + Undecaprenyl phosphate => UMP + Undecaprenyl diphospho N-acetyl-glucosamine in the cytosol. UDP-N-acetylglucosamine:undecaprenylphosphate N-acetylglucosamine -1-phosphate transferase (EC 2.7.8.33), encoded by BALI_RS18710.
- H2O + 30 UDP-N-acetyl-D-galactosamine(2-) + 30 UDPglucose <=> minor teichoic acid (acetylgalactosamine glucose phosphate, n=30) + 30 UDP + 30 UMP in the cytosol. Minor teichoic acid synthesis (n=30), no gene assigned.
- 45 UDP-N-acetyl-D-galactosamine(2-) + 45 UDP-D-glucuronate <=> 45 H+ + teichuronic acid (GlcA + GalNac, 45 repeating unit) + 45 UDP + 45 UMP in the cytosol. teichuronic acid n=45 unlinked GalNAc-GlcA repeated, encoded by BALI_RS18750 and BALI_RS18720 and BALI_RS18730 and BALI_RS18715 and BALI_RS18745 and BALI_RS18725.
- UDP-N-acetylmuramoyl-L-alanyl-gamma-D-glutamyl-L-lysyl-D-alanyl-D-alanine + Undecaprenyl phosphate => Undecaprenyl-diphospho-N-acetylmuramoyl-L-alanyl-gamma-D-glutamyl-L-lysyl-D-alanyl-D-alanine + UMP in the cytosol. phospho-N-acetylmuramoyl-pentapeptide-transferase (gamma-glutamate) (EC 2.7.8.13), encoded by BALI_RS08650.
- Undecaprenyl-diphospho-N-acetylmuramoyl-L-alanyl-gamma-D-glutamyl-L-lysyl-D-alanyl-D-alanine + UDP-N-acetyl-alpha-D-glucosamine(2-) => H+ + Undecaprenyl-diphospho-N-acetylmuramoyl-(N-acetylglucosamine)-L-alanyl-gamma-D-glutamyl-L-lysyl-D-alanyl-D-alanine + UDP in the cytosol. UDP-N-acetylglucosamine-N-acetylmuramyl-(pentapeptide)pyrophosphoryl-undecaprenol N-acetylglucosamine transferase (EC 2.4.1.227), encoded by BALI_RS08665.
- ATP + Ammonium + Undecaprenyl-diphospho-N-acetylmuramoyl-(N-acetylglucosamine)-L-alanyl-gamma-D-glutamyl-L-lysyl-D-alanyl-D-alanine => ADP + H+ + phosphate + Undecaprenyl-diphospho-N-acetylmuramoyl-(N-acetylglucosamine)-L-alanyl-D-isoglutaminyl-L-lysyl-D-alanyl-D-alanine in the cytosol. glutamine synthetase (uaaGgla) (EC 6.3.1.2), encoded by BALI_RS09985 or BALI_RS21825.
- Undecaprenyl phosphate + UDP-N-acetylmuramoyl-L-alanyl-D-glutamyl-meso-2,6-diaminopimeloyl-D-alanyl-D-alanine => Undecaprenyl-diphospho-N-acetylmuramoyl-L-alanyl-D-glutamyl-meso-2,6-diaminopimeloyl-D-alanyl-D-alanine + UMP in the cytosol. phospho-N-acetylmuramoyl-pentapeptide-transferase (meso-2,6-diaminopimelate) (EC 2.7.8.13), encoded by BALI_RS08650.
- UDP-N-acetyl-alpha-D-glucosamine(2-) + Undecaprenyl-diphospho-N-acetylmuramoyl-L-alanyl-D-glutamyl-meso-2,6-diaminopimeloyl-D-alanyl-D-alanine => H+ + Undecaprenyl-diphospho-N-acetylmuramoyl-(N-acetylglucosamine)-L-ala-D-glu-meso-2,6-diaminopimeloyl-D-ala-D-ala + UDP in the cytosol. UDP-N-acetylglucosamine-N-acetylmuramyl-(pentapeptide)pyrophosphoryl-undecaprenol N-acetylglucosamine transferase (EC 2.4.1.227), encoded by BALI_RS08665.
- ATP + Ammonium + Undecaprenyl-diphospho-N-acetylmuramoyl-(N-acetylglucosamine)-L-ala-D-glu-meso-2,6-diaminopimeloyl-D-ala-D-ala => ADP + H+ + phosphate + Undecaprenyl-diphospho-N-acetylmuramoyl-(N-acetylglucosamine)-L-alanyl-D-glutaminyl-meso-2,6-diaminopimeloyl-D-alanyl-D-alanine in the cytosol. glutamine synthetase (uaagmda) (EC 6.3.1.2), encoded by BALI_RS09985 or BALI_RS21825.
- Peptidoglycan polymer (n-1 subunits) + H+ + Undecaprenyl-diphospho-N-acetylmuramoyl-(N-acetylglucosamine)-L-ala-D-glu-meso-2,6-diaminopimeloyl-D-ala-D-ala => Peptidoglycan polymer (n subunits) + CO2 + Undecaprenyl diphosphate in the cytosol. Peptidoglycan subunit synthesis, encoded by BALI_RS16735 or BALI_RS05925 or BALI_RS19660 or BALI_RS11930.
- H2O + Undecaprenyl diphosphate => H+ + phosphate + Undecaprenyl phosphate in the cytosol. undecaprenyl-diphosphatase (EC 3.6.1.27), encoded by BALI_RS06575 or BALI_RS16550.
- Peptidoglycan polymer (n-1 subunits) + Prenol-45n teichoic acid-glucose substituted <=> glycerol teichoic acid (n=45), linked, glucose substituted + Undecaprenyl phosphate in the cytosol. Teichoic acid glucose substituted export, encoded by BALI_RS18830 and BALI_RS18835.
- Peptidoglycan polymer (n-1 subunits) + Prenol-45n teichoic acid <=> glycerol teichoic acid (n=45), linked, unsubstituted + Undecaprenyl phosphate in the cytosol. Teichoic acid unsubstituted export, encoded by BALI_RS18835 and BALI_RS18830.
- Prenol-45n teichoic acid + 45 UDPglucose <=> 45 H+ + Prenol-45n teichoic acid-glucose substituted + 45 UDP in the cytosol. Polyglycerol-phosphate alpha-glucosyltransferase, no gene assigned.
- Acetyl-CoA + D-Glucosamine 1-phosphate => N-Acetyl-D-glucosamine 1-phosphate + CoA + H+ in the cytosol. glucosamine-1-phosphate N-acetyltransferase (EC 2.3.1.157), encoded by BALI_RS00320 and BALI_RS00320.
- ATP + Ammonium + Undecaprenyl-diphospho-N-acetylmuramoyl-(N-acetylglucosamine)-L-alanyl-D-glutamyl-L-lysyl-D-alanyl-D-alanine => ADP + H+ + phosphate + Undecaprenyl-diphospho-N-acetylmuramoyl-(N-acetylglucosamine)-L-alanyl-D-glutaminyl-L-lysyl-D-alanyl-D-alanine in the cytosol. glutamine synthetase (uaaAgld) (EC 6.3.1.2), encoded by BALI_RS21825 or BALI_RS09985.
- Glycerol 3-phosphate + fa6coa,Iso-C16:0 CoA Isohexadecanoyl-CoA <=> 1-hexadecanoyl-sn-glycerol 3-phosphate + CoA in the cytosol. Hexadecanoyl(palmitoyl)-glycerol-3-phosphate O-acyltransferase, encoded by BALI_RS10305 and BALI_RS09005.
- 1,2-Diisoheptadecanoyl-sn-glycerol + UDPglucose <=> H+ + Monoglucosyl-1,2 diisoheptadecanoylglycerol + UDP in the cytosol. isoheptadecanoyl-UDP-glucosyltransferase (monoglucosyl), encoded by BALI_RS16535 or BALI_RS11740.
- Monoglucosyl-1,2 diisoheptadecanoylglycerol + UDPglucose <=> Diglucosyl-1,2 diisoheptadecanoylglycerol + H+ + UDP in the cytosol. isoheptadecanoyl-UDP-glucosyltransferase (diglucosyl), encoded by BALI_RS16535 or BALI_RS11740.
- 24 CDPglycerol + Diglucosyl-1,2 diisoheptadecanoylglycerol <=> 24 CMP + 24 H+ + Isoheptadecanoyllipoteichoic acid (n=24), linked, unsubstituted in the cytosol. isoheptadecanoyl-lipoteichoic acid synthesis (n=24), linked, unsubstituted (EC 2.7.8.12), encoded by BALI_RS22125 or BALI_RS18845.
- Isoheptadecanoyllipoteichoic acid (n=24), linked, unsubstituted + 24 UDPglucose <=> 24 H+ + Isoheptadecanoyllipoteichoic acid (n=24), linked, glucose substituted + 24 UDP in the cytosol. Isoheptadecanoyl-lipoteichoic acid synthesis n=24 linked glucose substituted, no gene assigned.
- 24 D-alanine + 24 ATP + Isoheptadecanoyllipoteichoic acid (n=24), linked, unsubstituted => 24 AMP + 24 H2O + Isoheptadecanoyllipoteichoic acid (n=24), linked, D-alanine substituted + 24 Diphosphate in the cytosol. Isoheptadecanoyl-lipoteichoic acid synthesis n=24 unlinked D-alanine substituted, encoded by BALI_RS20175.
- Isoheptadecanoyllipoteichoic acid (n=24), linked, unsubstituted + 24 UDP-N-acetyl-alpha-D-glucosamine(2-) <=> 24 H+ + Isoheptadecanoyllipoteichoic acid (n=24), linked, N-acetyl-D-glucosamine + 24 UDP in the cytosol. isoheptadecanoyl-lipoteichoic acid synthesis (n=24), linked, N-acetylglucosamine substituted (EC 2.7.8.-), encoded by BALI_RS18710.
- 1,2-Diisopentadecanoyl-sn-glycerol + UDPglucose <=> H+ + Monoglucosyl-1,2 diisopentadecanoylglycerol + UDP in the cytosol. isopentadecanoyl-UDP-glucosyltransferase (monoglucosyl), encoded by BALI_RS11740 or BALI_RS16535.
- Monoglucosyl-1,2 diisopentadecanoylglycerol + UDPglucose <=> Diglucosyl-1,2 diisopentadecanoylglycerol + H+ + UDP in the cytosol. isopentadecanoyl-UDP-glucosyltransferase (diglucosyl), encoded by BALI_RS16535 or BALI_RS11740.
- 24 CDPglycerol + Diglucosyl-1,2 diisopentadecanoylglycerol <=> 24 CMP + 24 H+ + Isopentadecanoyllipoteichoic acid (n=24), linked, unsubstituted in the cytosol. isopentadecanoyl-lipoteichoic acid synthesis (n=24), linked, unsubstituted (EC 2.7.8.12), encoded by BALI_RS18845 or BALI_RS22125.
- 24 D-alanine + 24 ATP + Isopentadecanoyllipoteichoic acid (n=24), linked, unsubstituted => 24 AMP + 24 H2O + Isopentadecanoyllipoteichoic acid (n=24), linked, D-alanine substituted + 24 Diphosphate in the cytosol. Isopentadecanoyl-lipoteichoic acid synthesis n=24 unlinked D-alanine substituted, encoded by BALI_RS20175.
- Isopentadecanoyllipoteichoic acid (n=24), linked, unsubstituted + 24 UDP-N-acetyl-alpha-D-glucosamine(2-) <=> 24 H+ + Isopentadecanoyllipoteichoic acid (n=24), linked, N-acetyl-D-glucosamine + 24 UDP in the cytosol. isopentadecanoyl-lipoteichoic acid synthesis (n=24), linked, N-acetylglucosamine substituted (EC 2.7.8.-), encoded by BALI_RS18710.
- 1,2-Diisotetradecanoyl-sn-glycerol + UDPglucose <=> H+ + Monoglucosyl-1,2 diisotetradecanoylglycerol + UDP in the cytosol. isotetradecanoyl-UDP-glucosyltransferase (monoglucosyl), encoded by BALI_RS16535 or BALI_RS11740.
- Monoglucosyl-1,2 diisotetradecanoylglycerol + UDPglucose <=> Diglucosyl-1,2 diisotetradecanoylglycerol + H+ + UDP in the cytosol. isotetradecanoyl-UDP-glucosyltransferase (diglucosyl), encoded by BALI_RS11740 or BALI_RS16535.
- 24 CDPglycerol + Diglucosyl-1,2 diisotetradecanoylglycerol <=> 24 CMP + 24 H+ + Isotetradecanoyllipoteichoic acid (n=24), linked, unsubstituted in the cytosol. isotetradecanoyl-lipoteichoic acid synthesis (n=24), linked, unsubstituted (EC 2.7.8.12), encoded by BALI_RS22125 or BALI_RS18845.
- 24 D-alanine + 24 ATP + Isotetradecanoyllipoteichoic acid (n=24), linked, unsubstituted => 24 AMP + 24 H2O + Isotetradecanoyllipoteichoic acid (n=24), linked, D-alanine substituted + 24 Diphosphate in the cytosol. Isotetradecanoyl-lipoteichoic acid synthesis n=24 unlinked D-alanine substituted, encoded by BALI_RS20175.
- Isotetradecanoyllipoteichoic acid (n=24), linked, unsubstituted + 24 UDP-N-acetyl-alpha-D-glucosamine(2-) <=> 24 H+ + Isotetradecanoyllipoteichoic acid (n=24), linked, N-acetyl-D-glucosamine + 24 UDP in the cytosol. isotetradecanoyl-lipoteichoic acid synthesis (n=24), linked, N-acetylglucosamine substituted (EC 2.7.8.-), encoded by BALI_RS18710.
- 1,2-Diisohexadecanoyl-sn-glycerol + UDPglucose <=> H+ + Monoglucosyl-1,2 diisohexadecanoylglycerol + UDP in the cytosol. isohexadecanoyl-UDP-glucosyltransferase (monoglucosyl), encoded by BALI_RS11740 or BALI_RS16535.
- Monoglucosyl-1,2 diisohexadecanoylglycerol + UDPglucose <=> Diglucosyl-1,2 diisohexadecanoylglycerol + H+ + UDP in the cytosol. isohexadecanoyl-UDP-glucosyltransferase (diglucosyl), encoded by BALI_RS11740 or BALI_RS16535.
- 24 CDPglycerol + Diglucosyl-1,2 diisohexadecanoylglycerol <=> 24 CMP + 24 H+ + Isohexadecanoyllipoteichoic acid (n=24), linked, unsubstituted in the cytosol. isohexadecanoyl-lipoteichoic acid synthesis (n=24), linked, unsubstituted (EC 2.7.8.12), encoded by BALI_RS22125 or BALI_RS18845.
- 24 D-alanine + 24 ATP + Isohexadecanoyllipoteichoic acid (n=24), linked, unsubstituted => 24 AMP + 24 H2O + Isohexadecanoyllipoteichoic acid (n=24), linked, D-alanine substituted + 24 Diphosphate in the cytosol. Isohexadecanoyl-lipoteichoic acid synthesis n=24 unlinked D-alanine substituted, encoded by BALI_RS20175.
- Isohexadecanoyllipoteichoic acid (n=24), linked, unsubstituted + 24 UDP-N-acetyl-alpha-D-glucosamine(2-) <=> 24 H+ + Isohexadecanoyllipoteichoic acid (n=24), linked, N-acetyl-D-glucosamine + 24 UDP in the cytosol. isohexadecanoyl-lipoteichoic acid synthesis (n=24), linked, N-acetylglucosamine substituted (EC 2.7.8.-), encoded by BALI_RS18710.
- 1,2-Diacyl-sn-glycerol (ditetradecanoyl, n-C14:0) + UDPglucose <=> H+ + Monoglucosyl-1,2 dimyristoylglycerol + UDP in the cytosol. Myristoyl-UDP-glucosyltransferase monoglucosyl, encoded by BALI_RS11740 or BALI_RS16535.
- Monoglucosyl-1,2 dimyristoylglycerol + UDPglucose <=> Diglucosyl-1,2 dimyristoylglycerol + H+ + UDP in the cytosol. Myristoyl-UDP-glucosyltransferase diglucosyl, encoded by BALI_RS16535 or BALI_RS11740.
- 24 CDPglycerol + Diglucosyl-1,2 dimyristoylglycerol <=> 24 CMP + 24 H+ + Myristoyllipoteichoic acid (n=24), linked, unsubstituted in the cytosol. myristoyl-lipoteichoic acid synthesis (n=24), linked, unsubstituted (EC 2.7.8.12), encoded by BALI_RS18845 or BALI_RS22125.
- 24 D-alanine + 24 ATP + Myristoyllipoteichoic acid (n=24), linked, unsubstituted => 24 AMP + 24 H2O + Myristoyllipoteichoic acid (n=24), linked, D-alanine substituted + 24 Diphosphate in the cytosol. Myristoyl-lipoteichoic acid synthesis n=24 unlinked D-alanine substituted, encoded by BALI_RS20175.
- Myristoyllipoteichoic acid (n=24), linked, unsubstituted + 24 UDP-N-acetyl-alpha-D-glucosamine(2-) <=> 24 H+ + Myristoyllipoteichoic acid (n=24), linked, N-acetyl-D-glucosamine + 24 UDP in the cytosol. myristoyl-lipoteichoic acid synthesis (n=24), linked, N-acetylglucosamine substituted (EC 2.7.8.-), encoded by BALI_RS18710.
- D-Glucosamine 1-phosphate <=> D-Glucosamine 6-phosphate in the cytosol. phosphoglucosamine mutase (EC 5.4.2.10), encoded by BALI_RS01110.
- 1,2-Diacyl-sn-glycerol (dihexadecanoyl, n-C16:0) + UDPglucose <=> H+ + Monoglucosyl-1,2 dipalmitoylglycerol + UDP in the cytosol. Palmitoyl-UDP-glucosyltransferase monoglucosyl, encoded by BALI_RS16535 or BALI_RS11740.
- Monoglucosyl-1,2 dipalmitoylglycerol + UDPglucose <=> Diglucosyl-1,2 dipalmitoylglycerol + H+ + UDP in the cytosol. Palmitoyl-UDP-glucosyltransferase diglucosyl, encoded by BALI_RS11740 or BALI_RS16535.
- 24 CDPglycerol + Diglucosyl-1,2 dipalmitoylglycerol <=> 24 CMP + 24 H+ + Palmitoyllipoteichoic acid (n=24), linked, unsubstituted in the cytosol. palmitoyl-lipoteichoic acid synthesis (n=24), linked, unsubstituted (EC 2.7.8.12), encoded by BALI_RS22125 or BALI_RS18845.
- 24 D-alanine + 24 ATP + Palmitoyllipoteichoic acid (n=24), linked, unsubstituted => 24 AMP + 24 H2O + Palmitoyllipoteichoic acid (n=24), linked, D-alanine substituted + 24 Diphosphate in the cytosol. Palmitoyl-lipoteichoic acid synthesis n=24 unlinked D-alanine substituted, encoded by BALI_RS20175.
- Palmitoyllipoteichoic acid (n=24), linked, unsubstituted + 24 UDP-N-acetyl-alpha-D-glucosamine(2-) <=> 24 H+ + Palmitoyllipoteichoic acid (n=24), linked, N-acetyl-D-glucosamine + 24 UDP in the cytosol. palmitoyl-lipoteichoic acid synthesis (n=24), linked, N-acetylglucosamine substituted (EC 2.7.8.-), encoded by BALI_RS18710.
- Glycerol 3-phosphate + Stearoyl-CoA (n-C18:0CoA) => 1-octadecanoyl-sn-glycerol 3-phosphate + CoA in the cytosol. Stearoyl-glycerol-3-phosphate O-acyltransferase, encoded by BALI_RS09005 and BALI_RS10305.
- 1,2-Diacyl-sn-glycerol (dioctadecanoyl, n-C18:0) + UDPglucose => H+ + Monoglucosyl-1,2 distearoylglycerol + UDP in the cytosol. Stearoyl-UDP-glucosyltransferase monoglucosyl, encoded by BALI_RS16535 or BALI_RS11740.
- Monoglucosyl-1,2 distearoylglycerol + UDPglucose => Diglucosyl-1,2 distearoylglycerol + H+ + UDP in the cytosol. Stearoyl-UDP-glucosyltransferase diglucosyl, encoded by BALI_RS16535 or BALI_RS11740.
- 24 CDPglycerol + Diglucosyl-1,2 distearoylglycerol <=> 24 CMP + 24 H+ + Stearoyllipoteichoic acid (n=24), linked, unsubstituted in the cytosol. stearoyl-lipoteichoic acid synthesis (n=24), linked, unsubstituted (EC 2.7.8.12), encoded by BALI_RS22125 or BALI_RS18845.
- Stearoyllipoteichoic acid (n=24), linked, unsubstituted + 24 UDPglucose <=> 24 H+ + Stearoyllipoteichoic acid (n=24), linked, glucose substituted + 24 UDP in the cytosol. Stearoyl-lipoteichoic acsd synthesis n=24 linked glucose substituted, no gene assigned.
- 24 D-alanine + 24 ATP + Stearoyllipoteichoic acid (n=24), linked, unsubstituted => 24 AMP + 24 H2O + 24 Diphosphate + Stearoyllipoteichoic acid (n=24), linked, D-alanine substituted in the cytosol. Stearoyl-lipoteichoic acid synthesis n=24 unlinked D-alanine substituted, encoded by BALI_RS20175.
- Stearoyllipoteichoic acid (n=24), linked, unsubstituted + 24 UDP-N-acetyl-alpha-D-glucosamine(2-) <=> 24 H+ + Stearoyllipoteichoic acid (n=24), linked, N-acetyl-D-glucosamine + 24 UDP in the cytosol. stearoyl-lipoteichoic acid synthesis (n=24), linked, N-acetylglucosamine substituted (EC 2.7.8.-), encoded by BALI_RS18710.
- Glycerol 3-phosphate + Tetradecanoyl-CoA (n-C14:0CoA) <=> 1-tetradecanoyl-sn-glycerol 3-phosphate + CoA in the cytosol. Tetradecanoyl-CoA(myristoyl)-glycerol-3-phosphate O-acyltransferase, encoded by BALI_RS10305 and BALI_RS09005.
- 24 CDPglycerol + Diglucosyl-1,2 dianteisopentadecanoylglycerol <=> Anteisopentadecanoyllipoteichoic acid (n=24), linked, unsubstituted + 24 CMP + 24 H+ in the cytosol. anteisopentadecanoyl-lipoteichoic acid synthesis (n=24), linked, unsubstituted (EC 2.7.8.12), encoded by BALI_RS18845 or BALI_RS22125.
- Anteisopentadecanoyllipoteichoic acid (n=24), linked, unsubstituted + 24 D-alanine + 24 ATP => Anteisopentadecanoyllipoteichoic acid (n=24), linked, D-alanine substituted + 24 AMP + 24 H2O + 24 Diphosphate in the cytosol. Anteisopentadecanoyl-lipoteichoic acid synthesis n=24 unlinked D-alanine substituted, encoded by BALI_RS20175.
- Anteisopentadecanoyllipoteichoic acid (n=24), linked, unsubstituted + 24 UDP-N-acetyl-alpha-D-glucosamine(2-) <=> Anteisopentadecanoyllipoteichoic acid (n=24), linked, N-acetyl-D-glucosamine + 24 H+ + 24 UDP in the cytosol. anteisopentadecanoyl-lipoteichoic acid synthesis (n=24), linked, N-acetylglucosamine substituted (EC 2.7.8.-), encoded by BALI_RS18710.
- 24 CDPglycerol + Diglucosyl-1,2 dianteisoheptadecanoylglycerol <=> Anteisoheptadecanoyllipoteichoic acid (n=24), linked, unsubstituted + 24 CMP + 24 H+ in the cytosol. anteisoheptadecanoyl-lipoteichoic acid synthesis (n=24), linked, unsubstituted (EC 2.7.8.12), encoded by BALI_RS18845 or BALI_RS22125.
- Anteisoheptadecanoyllipoteichoic acid (n=24), linked, unsubstituted + 24 UDPglucose <=> Anteisoheptadecanoyllipoteichoic acid (n=24), linked, glucose substituted + 24 H+ + 24 UDP in the cytosol. Anteisoheptadecanoyl-lipoteichoic acid synthesis n=24 linked glucose substituted, no gene assigned.
- Anteisoheptadecanoyllipoteichoic acid (n=24), linked, unsubstituted + 24 D-alanine + 24 ATP => Anteisoheptadecanoyllipoteichoic acid (n=24), linked, D-alanine substituted + 24 AMP + 24 H2O + 24 Diphosphate in the cytosol. Anteisoheptadecanoyl-lipoteichoic acid synthesis n=24 unlinked D-alanine substituted, encoded by BALI_RS20175.
- Anteisoheptadecanoyllipoteichoic acid (n=24), linked, unsubstituted + 24 UDP-N-acetyl-alpha-D-glucosamine(2-) <=> Anteisoheptadecanoyllipoteichoic acid (n=24), linked, N-acetyl-D-glucosamine + 24 H+ + 24 UDP in the cytosol. anteisoheptadecanoyl-lipoteichoic acid synthesis (n=24), linked, N-acetylglucosamine substituted (EC 2.7.8.-), encoded by BALI_RS18710.
- H+ + NADPH + UDP-N-acetyl-3-O-(1-carboxyvinyl)-D-glucosamine => NADP+ + UDP-N-acetylmuramate in the cytosol. UDP-N-acetylenolpyruvoylglucosamine reductase (EC 1.1.1.158), encoded by BALI_RS08670.
- L-alanine + ATP + UDP-N-acetylmuramate => ADP + H+ + phosphate + UDP-N-acetylmuramoyl-L-alanine in the cytosol. UDP-N-acetylmuramoyl-L-alanine synthetase (EC 6.3.2.8), encoded by BALI_RS15700.
- ATP + D-Glutamate + UDP-N-acetylmuramoyl-L-alanine => ADP + H+ + phosphate + UDP-N-acetylmuramoyl-L-alanyl-D-glutamate in the cytosol. UDP-N-acetylmuramoyl-L-alanyl-D-glutamate synthetase (EC 6.3.2.9), encoded by BALI_RS08655.
- meso-2,6-Diaminoheptanedioate + ATP + UDP-N-acetylmuramoyl-L-alanyl-D-glutamate => ADP + H+ + phosphate + UDP-N-acetylmuramoyl-L-alanyl-D-gamma-glutamyl-meso-2,6-diaminopimelate in the cytosol. UDP-N-acetylmuramoyl-L-alanyl-D-glutamyl-meso-2,6-diaminopimelate synthetase (EC 6.3.2.13), encoded by BALI_RS08645.
- D-Alanyl-D-alanine + ATP + UDP-N-acetylmuramoyl-L-alanyl-D-gamma-glutamyl-meso-2,6-diaminopimelate => ADP + H+ + phosphate + UDP-N-acetylmuramoyl-L-alanyl-D-glutamyl-meso-2,6-diaminopimeloyl-D-alanyl-D-alanine in the cytosol. UDP-N-acetylmuramoyl-L-alanyl-D-glutamyl-meso-2,6-diaminopimeloyl-D-alanyl-D-alanine synthetase (EC 6.3.2.15), no gene assigned.
- Farnesyl diphosphate + 8 Isopentenyl diphosphate => 8 Diphosphate + Undecaprenyl diphosphate in the cytosol. Undecaprenyl diphosphate synthase (EC 2.5.1.31), encoded by BALI_RS09325.